Coenzyme metabolism > phylloquinone biosynthesis > 1,4-dihydroxy-2-naphthoyl-CoA thioesterase (MenH/DHNAT)
Phyllostachys edulis, MapMan bin assignment (PLAZA 5.0)

Identifier: 7.14.6
Parent bin: Coenzyme metabolism > phylloquinone biosynthesis

Genes assigned to this bin (5):
PH02Gene04309, PH02Gene24535, PH02Gene43710, PH02Gene35911, PH02Gene39835
